Protein homeostasis > ubiquitin-proteasome system > membrane-associated protein degradation > ER-associated protein degradation (ERAD) > substrate processing > deglycosylating peptide:N-glycanase (PNG1)
Spirodela polyrhiza, MapMan bin assignment (MapMan store resource 545)

Identifier: 19.2.4.2.3.4
Parent bin: Protein homeostasis > ubiquitin-proteasome system > membrane-associated protein degradation > ER-associated protein degradation (ERAD) > substrate processing

Genes assigned to this bin (1):
- spipo14g0050100
